Organism: Hyaloscypha hepaticicola. Proteins placed by automatic annotation (unreviewed entries).

Other members. Genes: NA56DRAFT_585693 (A0A2J6PHA4), NA56DRAFT_729657 (A0A2J6PSM0), NA56DRAFT_242095 (A0A2J6PXF9), NA56DRAFT_574155 (A0A2J6Q2G3), NA56DRAFT_643767 (A0A2J6QBQ6), NA56DRAFT_391192 (A0A2J6QIA3), NA56DRAFT_588161 (A0A2J6QPD1)

Pathway: L-arabinan degradation (glycan metabolism) in Hyaloscypha hepaticicola.
